Arginine and proline metabolism - Microcella alkaliphila
KEGG pathway malk00330
Organism: Microcella alkaliphila (Prokaryotes > Bacteria > Actinomycetota > Microcella)
Derived from the reference map by orthology, which does not show that the pathway is active here.
Class: Metabolism > Amino acid metabolism

Proline biosynthesis, glutamate => proline (module M00015, complete in this genome)
1) L-Glutamate => L-Glutamyl 5-phosphate. ATP + L-Glutamate <=> ADP + L-Glutamyl 5-phosphate (R00239, EC 2.7.2.11). Catalysed by glutamate 5-kinase: proB (MalAC0309_1043).
2) L-Glutamyl 5-phosphate => L-Glutamate 5-semialdehyde. L-Glutamate 5-semialdehyde + Orthophosphate + NADP+ <=> L-Glutamyl 5-phosphate + NADPH + H+ (R03313, EC 1.2.1.41). Catalysed by glutamate-5-semialdehyde dehydrogenase: proA (MalAC0309_1044).
3) L-Glutamate 5-semialdehyde <=> (S)-1-Pyrroline-5-carboxylate. L-Glutamate 5-semialdehyde <=> (S)-1-Pyrroline-5-carboxylate + H2O (R03314). Non-enzymatic.
4) (S)-1-Pyrroline-5-carboxylate <=> L-Proline. L-Proline + NADP+ <=> (S)-1-Pyrroline-5-carboxylate + NADPH + H+ (R01251, EC 1.5.1.2). Catalysed by pyrroline-5-carboxylate reductase: proC (MalAC0309_0440).

Proline degradation, proline => glutamate (module M00970, complete in this genome)
1) L-Proline => (S)-1-Pyrroline-5-carboxylate. L-Proline + Quinone <=> (S)-1-Pyrroline-5-carboxylate + Hydroquinone (R01253, EC 1.5.5.2). Catalysed by RHH-type transcriptional regulator, proline utilization regulon repressor / proline dehydrogenase / delta 1-pyrroline-5-carboxylate dehydrogenase: MalAC0309_0293.
2) (S)-1-Pyrroline-5-carboxylate <=> L-Glutamate 5-semialdehyde. L-Glutamate 5-semialdehyde <=> (S)-1-Pyrroline-5-carboxylate + H2O (R03314). Non-enzymatic.
3) L-Glutamate 5-semialdehyde => L-Glutamate. L-Glutamate 5-semialdehyde + NADP+ + H2O <=> L-Glutamate + NADPH + H+ (R13148, EC 1.2.1.88). Catalysed by RHH-type transcriptional regulator, proline utilization regulon repressor / proline dehydrogenase / delta 1-pyrroline-5-carboxylate dehydrogenase: MalAC0309_0293.

Proline metabolism (module M00972, partly present)
1) L-Ornithine <=> L-Glutamate 5-semialdehyde. L-Ornithine + 2-Oxoglutarate <=> L-Glutamate 5-semialdehyde + L-Glutamate (R00667, EC 2.6.1.13). Catalysed by ornithine--oxo-acid transaminase: MalAC0309_0301.
2) L-Glutamate 5-semialdehyde <=> (S)-1-Pyrroline-5-carboxylate. L-Glutamate 5-semialdehyde <=> (S)-1-Pyrroline-5-carboxylate + H2O (R03314). Non-enzymatic.
3) (S)-1-Pyrroline-5-carboxylate <=> L-Proline. L-Proline + NAD+ <=> (S)-1-Pyrroline-5-carboxylate + NADH + H+ (R01248, EC 1.5.1.2). Catalysed by pyrroline-5-carboxylate reductase: proC. Alternatively: Reaction R01251 (proC), as in step 4 of module M00015.
4) L-Proline => (S)-1-Pyrroline-5-carboxylate. Reaction R01253 (MalAC0309_0293), as in step 1 of module M00970.

Polyamine biosynthesis, arginine => ornithine => putrescine (module M00134, partly present)
1) L-Arginine => L-Ornithine. L-Arginine + H2O <=> L-Ornithine + Urea (R00551, EC 3.5.3.1). Catalysed by arginase: MalAC0309_1875. Alternatively: L-Arginine + 2 H2O <=> L-Ornithine + CO2 + 2 Ammonia (R13308, EC 3.5.3.27). Catalysed by arginine dihydrolase: MalAC0309_0300.
2) L-Ornithine => Putrescine. Reaction R00670. No gene is listed for this step.

Further reactions
N4-Acetylaminobutanal => 4-Acetamidobutanoate. N4-Acetylaminobutanal + NAD+ + H2O <=> 4-Acetamidobutanoate + NADH + H+ (R05050, EC 1.2.1.3). Catalysed by aldehyde dehydrogenase (NAD+): MalAC0309_1714.
4-Guanidinobutanamide => 4-Guanidinobutanoate. 4-Guanidinobutanamide + H2O <=> 4-Guanidinobutanoate + Ammonia (R03180, EC 3.5.1.4). Catalysed by amidase: MalAC0309_0682, MalAC0309_1880, MalAC0309_2052.
Agmatine => N-Carbamoylputrescine. Agmatine + H2O <=> N-Carbamoylputrescine + Ammonia (R01416, EC 3.5.3.12). Catalysed by agmatine deiminase: MalAC0309_0681.
4-Aminobutyraldehyde => 4-Aminobutanoate. 4-Aminobutyraldehyde + NADP+ + H2O <=> 4-Aminobutanoate + NADPH + H+ (R01986, EC 1.2.1.3). Catalysed by aldehyde dehydrogenase (NAD+): MalAC0309_1714.
4-Aminobutyraldehyde => 4-Aminobutanoate. 4-Aminobutyraldehyde + NAD+ + H2O <=> 4-Aminobutanoate + NADH + H+ (R02549, EC 1.2.1.3). Catalysed by aldehyde dehydrogenase (NAD+): MalAC0309_1714.
Putrescine => N-Acetylputrescine. Acetyl-CoA + Putrescine <=> CoA + N-Acetylputrescine (R01154, EC 2.3.1.57). Catalysed by diamine N-acetyltransferase: MalAC0309_0576.
N-Methylhydantoin <=> N-Carbamoylsarcosine. ATP + N-Methylhydantoin + 2 H2O <=> ADP + Orthophosphate + N-Carbamoylsarcosine (R03187, EC 3.5.2.14). Catalysed by N-methylhydantoinase A: MalAC0309_0052; N-methylhydantoinase B: MalAC0309_0051.
L-Glutamate 5-semialdehyde => L-Glutamate. L-Glutamate 5-semialdehyde + NAD+ + H2O <=> L-Glutamate + NADH + H+ (R00245, EC 1.2.1.88). Catalysed by RHH-type transcriptional regulator, proline utilization regulon repressor / proline dehydrogenase / delta 1-pyrroline-5-carboxylate dehydrogenase: MalAC0309_0293.
(S)-1-Pyrroline-5-carboxylate => L-Glutamate. (S)-1-Pyrroline-5-carboxylate + NAD+ + 2 H2O <=> L-Glutamate + NADH + H+ (R00707, EC 1.2.1.88). Catalysed by RHH-type transcriptional regulator, proline utilization regulon repressor / proline dehydrogenase / delta 1-pyrroline-5-carboxylate dehydrogenase: MalAC0309_0293.
L-1-Pyrroline-3-hydroxy-5-carboxylate => Hydroxyproline. Hydroxyproline + NAD+ <=> L-1-Pyrroline-3-hydroxy-5-carboxylate + NADH + H+ (R03291, EC 1.5.1.2). Catalysed by pyrroline-5-carboxylate reductase: proC.
L-1-Pyrroline-3-hydroxy-5-carboxylate => Hydroxyproline. Hydroxyproline + NADP+ <=> L-1-Pyrroline-3-hydroxy-5-carboxylate + NADPH + H+ (R03293, EC 1.5.1.2). Catalysed by pyrroline-5-carboxylate reductase: proC.
L-4-Hydroxyglutamate semialdehyde => L-erythro-4-Hydroxyglutamate. L-erythro-4-Hydroxyglutamate + NADH + H+ <=> L-4-Hydroxyglutamate semialdehyde + NAD+ + H2O (R05051, EC 1.2.1.88). Catalysed by RHH-type transcriptional regulator, proline utilization regulon repressor / proline dehydrogenase / delta 1-pyrroline-5-carboxylate dehydrogenase: MalAC0309_0293.
L-erythro-4-Hydroxyglutamate => (4R)-4-Hydroxy-2-oxoglutarate. L-erythro-4-Hydroxyglutamate + 2-Oxoglutarate <=> (4R)-4-Hydroxy-2-oxoglutarate + L-Glutamate (R05052, EC 2.6.1.1). Catalysed by aspartate aminotransferase: aspC (MalAC0309_2565).
L-1-Pyrroline-3-hydroxy-5-carboxylate => L-erythro-4-Hydroxyglutamate. L-1-Pyrroline-3-hydroxy-5-carboxylate + NAD+ + 2 H2O <=> L-erythro-4-Hydroxyglutamate + NADH + H+ (R04444, EC 1.2.1.88). Catalysed by RHH-type transcriptional regulator, proline utilization regulon repressor / proline dehydrogenase / delta 1-pyrroline-5-carboxylate dehydrogenase: MalAC0309_0293.
L-1-Pyrroline-3-hydroxy-5-carboxylate => L-erythro-4-Hydroxyglutamate. L-1-Pyrroline-3-hydroxy-5-carboxylate + NADP+ + 2 H2O <=> L-erythro-4-Hydroxyglutamate + NADPH + H+ (R04445, EC 1.2.1.88). Catalysed by RHH-type transcriptional regulator, proline utilization regulon repressor / proline dehydrogenase / delta 1-pyrroline-5-carboxylate dehydrogenase: MalAC0309_0293.

Other genes on the map
MalAC0309_2196: agmatinase [K25365; EC 3.5.3.7, 3.5.3.10]

Modules complete in this genome
Proline biosynthesis, glutamate => proline (M00015)
Proline degradation, proline => glutamate (M00970)
